Fe-Mo cofactor biosynthesis in Methylobacterium aquaticum

Class: Cofactor biosynthesis. Proteins placed by automatic annotation (unreviewed entries).

Other members. Genes: VP06_26210 (A0A0J6S121)
